Glycolate and Glyoxylate Degradation II (PW557362)

Organism: Grimontia hollisae CIP 101886
Category: Metabolic
Propagated by homology from PW002021

Summary:
Oxaloglycolate (2-Hydroxy-3-oxosuccinate) interacts with a tartrate dehydrogenase resulting in a L-tartrate. L-tartrate then interacts with tartrate dehydrogenase resulting in a Oxaloacetate. Oxaloacetate and acetyl-coa interact to result in a citrate which is processed by a aconitate hydratase resulting in a cis-Aconitate and further more into a isocitrate which will eventually be procressed into a glyoxylic acid. Glyoxylic acid can either be metabolized into L-malic acid by a reaction with acetyl-CoA and Water through a malate synthase G which also releases hydrogen ion and Coenzyme A. L-malic acid is then incorporated into the TCA cycle. Glyoxylic acid can also be metabolized by glyoxylate carboligase, releasing a carbon dioxide and tartronate semialdehyde. The latter compound is then reduced by an NADH driven tartronate semialdehyde reductase 2 resulting in glyceric acid. Glyceric acid is phosphorylated by a glycerate kinase 2 resulting in a 3-phosphoglyceric acid. This compound is then integrated into various other pathways: cysteine biosynthesis, serine biosynthesis and glycolysis and pyruvate dehydrogenase.

Proteins:
2-hydroxy-3-oxopropionate reductase; Glycerate kinase; 2-methylisocitrate lyase; 3-isopropylmalate dehydratase large subunit; Citrate synthase; Fumarate hydratase class I; 3-isopropylmalate dehydrogenase; Pyruvate dehydrogenase

Genes in the diagram:
leuC, VHA_001226

Compounds and other labels in the diagram:
2-Hydroxy-3-oxosuccinate; 3-isopropylmalate dehydrogenase ; 3-Phosphoglyceric acid; Acetyl-CoA; Adenosine diphosphate; Adenosine triphosphate; Carbon dioxide; cis-Aconitic acid; Citric acid; Coenzyme A; Glyceric acid; Glyoxylic acid; Hydrogen Ion; Isocitric acid; L-Malic acid; Magnesium; NAD; NADH; Oxalacetic acid; Succinic acid; Tartaric acid; Tartronate semialdehyde; Water

Reactions among these elements:
1. 3-Phosphoglyceric acid + Adenosine triphosphate <=> Glyceric acid + Adenosine diphosphate; catalysed by Glycerate kinase
2. 3-Phosphoglyceric acid + Adenosine diphosphate <=> Adenosine triphosphate + Glyceric acid; catalysed by Glycerate kinase, glycerate kinase, Glycerate Kinase
3. Glyoxylic acid + Water + Acetyl-CoA => Coenzyme A + Hydrogen Ion + L-Malic acid; catalysed by Malate synthase
4. Oxalacetic acid + Water + Acetyl-CoA => Citric acid + Coenzyme A + Hydrogen Ion; catalysed by citrate synthase
5. Oxalacetic acid => Citric acid